Peptidyl-diphthamide biosynthesis in Natrinema ejinorense

Class: Protein modification. Proteins placed by automatic annotation (unreviewed entries).

Member: diphthine synthase (EC 2.1.1.98). Genes: dphB (CP557_13900, A0A2A5QXE8)
  2-[(3S)-amino-3-carboxypropyl]-L-histidyl-[translation elongation factor 2] + 3 S-adenosyl-L-methionine = diphthine-[translation elongation factor 2] + 3 S-adenosyl-L-homocysteine + 3 H(+) [RHEA:36415]
Member: 2-(3-amino-3-carboxypropyl)histidine synthase (EC 2.5.1.108). Genes: dph2 (CP557_06085, A0A2A5QTH2)
  L-histidyl-[translation elongation factor 2] + S-adenosyl-L-methionine = 2-[(3S)-amino-3-carboxypropyl]-L-histidyl-[translation elongation factor 2] + S-methyl-5'-thioadenosine + H(+) [RHEA:36783]
